Subunit: TCP10L
Organism: Homo sapiens

Predicted complexes listed under this subunit:
GRIPAP1, TCP10L [hu.MAP2]